Coenzyme A biosynthesis in Mucilaginibacter aquatilis

Class: Cofactor biosynthesis. Proteins placed by automatic annotation (unreviewed entries).

Sub-pathway: CoA from (R)-pantothenate
Step 1 of 5: pantothenate kinase (EC 2.7.1.33). Genes: coaX (GO816_14840, A0A6I4IB43)
  (R)-pantothenate + ATP = (R)-4'-phosphopantothenate + ADP + H(+) [RHEA:16373]
Step 3 of 5: phosphopantothenoylcysteine decarboxylase (EC 4.1.1.36); phosphopantothenate--cysteine ligase (CTP) (EC 6.3.2.5). Genes: coaBC (GO816_12760, A0A6I4IA39)
  N-[(R)-4-phosphopantothenoyl]-L-cysteine + H(+) = (R)-4'-phosphopantetheine + CO2 [RHEA:16793]
  (R)-4'-phosphopantothenate + L-cysteine + CTP = N-[(R)-4-phosphopantothenoyl]-L-cysteine + CMP + diphosphate + H(+) [RHEA:19397]
Step 4 of 5: pantetheine-phosphate adenylyltransferase (EC 2.7.7.3). Genes: coaD (GO816_02420, A0A6I4I4H4)
  (R)-4'-phosphopantetheine + ATP + H(+) = 3'-dephospho-CoA + diphosphate [RHEA:19801]
Step 5 of 5: dephospho-CoA kinase (EC 2.7.1.24). Genes: coaE (GO816_14375, A0A6I4IG31)
  3'-dephospho-CoA + ATP = ADP + CoA + H(+) [RHEA:18245]
